Organism: Candidatus Nitrososphaera gargensis Ga9.2. Proteins placed by automatic annotation (unreviewed entries).

Other members. Genes: ureC (Ngar_c06130, K0I8F1)

Pathway: urea degradation (nitrogen metabolism) in Candidatus Nitrososphaera gargensis Ga9.2.
